Propanoate degradation in Litorilituus sediminis

Class: Organic acid metabolism. Proteins placed by automatic annotation (unreviewed entries).

Member: aconitate hydratase (EC 4.2.1.3); 2-methylisocitrate dehydratase (EC 4.2.1.99). Genes: acnB (EMK97_10140, A0A4P6P3Q8)
  citrate = D-threo-isocitrate [RHEA:10336]
  (2S,3R)-3-hydroxybutane-1,2,3-tricarboxylate = 2-methyl-cis-aconitate + H2O [RHEA:17941]
Member: methylisocitrate lyase (EC 4.1.3.30). Genes: prpB (EMK97_02595, A0A4P6P3W8)
  (2S,3R)-3-hydroxybutane-1,2,3-tricarboxylate = pyruvate + succinate [RHEA:16809]
